A KEGG organism pathway
Organism: Acidithiobacillus sp. YTS05 (Prokaryotes > Bacteria > other Pseudomonadota > Acidithiobacillus)
Projected from a reference pathway through KEGG orthologs, so not all of it need apply to this organism.

## Reaction sequence 1
(1) Octanoyl-[acp] => [Lipoyl-carrier protein E2]-N6-octanoyl-L-lysine. Octanoyl-[acp] + Lipoyl-carrier protein E2 <=> [Lipoyl-carrier protein E2]-N6-octanoyl-L-lysine + Acyl-carrier protein (R12427, EC 2.3.1.181). Catalysed by lipoyl(octanoyl) transferase: lipB (MQE22_02615).
(2) [Lipoyl-carrier protein E2]-N6-octanoyl-L-lysine => Enzyme N6-(dihydrolipoyl)lysine. [Lipoyl-carrier protein E2]-N6-octanoyl-L-lysine + [Fe-S] cluster scaffold protein carrying a [4Fe-4S]2+ cluster + 2 S-Adenosyl-L-methionine + 2 Reduced [2Fe-2S] ferredoxin + 8 H+ <=> Enzyme N6-(dihydrolipoyl)lysine + [Fe-S] cluster scaffold protein + 2 Hydrogen sulfide + 4 Fe2+ + 2 L-Methionine + 2 5'-Deoxyadenosine + 2 Oxidized [2Fe-2S] ferredoxin (R12423, EC 2.8.1.8). Catalysed by lipoyl synthase: lipA (MQE22_02610).
(3) From the substrate of step 1: Octanoyl-[acp] => [Glycine cleavage system H]-N6-octanoyl-L-lysine. Octanoyl-[acp] + Glycine cleavage system H <=> [Glycine cleavage system H]-N6-octanoyl-L-lysine + Acyl-carrier protein (R12428, EC 2.3.1.181). Catalysed by lipoyl(octanoyl) transferase: lipB.
(4) [Glycine cleavage system H]-N6-octanoyl-L-lysine => Dihydrolipoylprotein. [Glycine cleavage system H]-N6-octanoyl-L-lysine + [Fe-S] cluster scaffold protein carrying a [4Fe-4S]2+ cluster + 2 S-Adenosyl-L-methionine + 2 Reduced [2Fe-2S] ferredoxin + 8 H+ <=> Dihydrolipoylprotein + [Fe-S] cluster scaffold protein + 2 Hydrogen sulfide + 4 Fe2+ + 2 L-Methionine + 2 5'-Deoxyadenosine + 2 Oxidized [2Fe-2S] ferredoxin (R12424, EC 2.8.1.8). Catalysed by lipoyl synthase: lipA.

## Reaction sequence 2
(1) Glycine + Lipoylprotein <=> [Protein]-S8-aminomethyldihydrolipoyllysine + CO2 (R03425, EC 1.4.4.2). Catalysed by glycine cleavage system P protein (glycine dehydrogenase) subunit 1: gcvPA (MQE22_04890); glycine cleavage system P protein (glycine dehydrogenase) subunit 2: gcvPB (MQE22_04895).
(2) [Protein]-S8-aminomethyldihydrolipoyllysine + Tetrahydrofolate <=> Dihydrolipoylprotein + 5,10-Methylenetetrahydrofolate + Ammonia (R04125, EC 2.1.2.10). Catalysed by glycine cleavage system T protein (aminomethyltransferase): gcvT (MQE22_04880).
(3) Dihydrolipoylprotein <=> Lipoylprotein. Dihydrolipoylprotein + NAD+ <=> Lipoylprotein + NADH + H+ (R03815, EC 1.8.1.4). Catalysed by dihydrolipoyl dehydrogenase: MQE22_05260.
(4) From the substrate of step 2: Glycine + Tetrahydrofolate => Ammonia + 5,10-Methylenetetrahydrofolate. Glycine + Tetrahydrofolate + NAD+ <=> 5,10-Methylenetetrahydrofolate + Ammonia + CO2 + NADH + H+ (R01221, EC 1.4.1.27). Catalysed by glycine cleavage system P protein (glycine dehydrogenase) subunit 1: gcvPA; glycine cleavage system P protein (glycine dehydrogenase) subunit 2: gcvPB; dihydrolipoyl dehydrogenase: MQE22_05260; glycine cleavage system T protein (aminomethyltransferase): gcvT; glycine cleavage system H protein: MQE22_00400, MQE22_02770, gcvH (MQE22_02780), gcvH (MQE22_04885), MQE22_05500.

## Further reactions
- Pyruvate + Thiamin diphosphate => 2-(alpha-Hydroxyethyl)thiamine diphosphate. Pyruvate + Thiamin diphosphate <=> 2-(alpha-Hydroxyethyl)thiamine diphosphate + CO2 (R00014, EC 1.2.4.1). Catalysed by pyruvate dehydrogenase E1 component subunit alpha: MQE22_06800, pdhA (MQE22_12175); pyruvate dehydrogenase E1 component subunit beta: MQE22_06815, MQE22_12170.
- 2-(alpha-Hydroxyethyl)thiamine diphosphate + Enzyme N6-(lipoyl)lysine <=> [Dihydrolipoyllysine-residue acetyltransferase] S-acetyldihydrolipoyllysine + Thiamin diphosphate (R03270, EC 1.2.4.1). Catalysed by pyruvate dehydrogenase E1 component subunit alpha: MQE22_06800, pdhA; pyruvate dehydrogenase E1 component subunit beta: MQE22_06815, MQE22_12170.
- Enzyme N6-(dihydrolipoyl)lysine <=> Enzyme N6-(lipoyl)lysine. Enzyme N6-(dihydrolipoyl)lysine + NAD+ <=> Enzyme N6-(lipoyl)lysine + NADH + H+ (R07618, EC 1.8.1.4). Catalysed by dihydrolipoyl dehydrogenase: MQE22_05260.
- [Glycine cleavage system H]-N6-octanoyl-L-lysine <=> Dihydrolipoylprotein (R12691). Catalysed by lipoyl synthase: MQE22_02785; lipoyl synthase: MQE22_02800.

Name of this pathway: Lipoic acid metabolism - Acidithiobacillus sp. YTS05
KEGG pathway aciy00785
Class: Metabolism > Metabolism of cofactors and vitamins

## Modules complete in this genome
- Glycine cleavage system (M00621)
- Lipoic acid biosynthesis, plants and bacteria, octanoyl-ACP => dihydrolipoyl-E2/H (M00881)
